Organism: Haloplanus aerogenes. Proteins placed by automatic annotation (unreviewed entries).

Member: 7,8-didemethyl-8-hydroxy-5-deazariboflavin synthase (EC 4.3.1.32). Genes: cofG (DU502_15180, A0A3M0CU01)
  5-amino-5-(4-hydroxybenzyl)-6-(D-ribitylimino)-5,6-dihydrouracil + S-adenosyl-L-methionine = 7,8-didemethyl-8-hydroxy-5-deazariboflavin + 5'-deoxyadenosine + L-methionine + NH4(+) + H(+) [RHEA:55204]

Pathway: coenzyme F0 biosynthesis (cofactor biosynthesis) in Haloplanus aerogenes.
